Organism: Sorghum bicolor
Source: PlantRegMap
Method: promoter motif matches that lie in conserved elements or pass the FunTFBS conservation filter

Targets with a functional binding site (FunTFBS) (13):
Sobic.001G383350, Sobic.001G461800, Sobic.002G195100, Sobic.002G232100, Sobic.003G389400, Sobic.004G133201, Sobic.005G081400, Sobic.007G224200, Sobic.009G112900, Sobic.009G168100, Sobic.010G038400, Sobic.010G117000, Sobic.010G240500

Targets with a motif in a conserved element (135):
Sobic.003G301300, Sobic.003G255600, Sobic.007G139300, Sobic.001G368300, Sobic.005G139900, Sobic.002G163400, Sobic.006G150400, Sobic.009G217100, Sobic.009G004200, Sobic.007G134600, Sobic.006G051900, Sobic.009G192300, Sobic.001G499900, Sobic.003G117600, Sobic.007G050100, Sobic.009G158600, Sobic.003G312100, Sobic.003G115800, Sobic.001G347700, Sobic.009G217500, Sobic.005G212800, Sobic.004G003401, Sobic.003G037400, Sobic.005G013901, Sobic.006G083800,
Sobic.006G029300, Sobic.008G190000, Sobic.004G216900, Sobic.009G042000, Sobic.010G234900, Sobic.010G219600, Sobic.006G058500, Sobic.004G114800, Sobic.006G150900, Sobic.008G057900, Sobic.002G262500, Sobic.009G076800, Sobic.005G015200, Sobic.001G187900, Sobic.005G013800, Sobic.001G019700, Sobic.009G158700, Sobic.004G331600, Sobic.003G128550, Sobic.001G401400, Sobic.001G397800, Sobic.003G224100, Sobic.007G110300, Sobic.003G392275, Sobic.003G040100,
Sobic.003G098200, Sobic.003G324700, Sobic.001G496700, Sobic.003G326700, Sobic.005G056600, Sobic.009G100200, Sobic.006G161000, Sobic.003G290600, Sobic.001G329600, Sobic.007G008400, Sobic.006G240200, Sobic.001G532000, Sobic.002G228700, Sobic.004G313900, Sobic.006G190600, Sobic.009G129000, Sobic.004G328400, Sobic.006G111600, Sobic.009G151400, Sobic.010G009466, Sobic.008G174900, Sobic.001G489700, Sobic.006G094201, Sobic.001G173400, Sobic.002G290400,
Sobic.002G153900, Sobic.008G040700, Sobic.007G089600, Sobic.006G094900, Sobic.009G257900, Sobic.003G315700, Sobic.001G377700, Sobic.007G127400, Sobic.003G221300, Sobic.006G190700, Sobic.002G165080, Sobic.001G194000, Sobic.003G343900, Sobic.002G113400, Sobic.003G289800, Sobic.008G129200, Sobic.001G043500, Sobic.001G294200, Sobic.003G115400, Sobic.004G238600, Sobic.003G356700, Sobic.004G275400, Sobic.004G113000, Sobic.007G071900, Sobic.001G385400,
Sobic.003G301400, Sobic.004G047600, Sobic.008G102400, Sobic.001G405450, Sobic.002G264600, Sobic.003G372850, Sobic.006G163100, Sobic.003G024600, Sobic.008G058100, Sobic.003G103701, Sobic.009G049400, Sobic.001G118800, Sobic.004G283900, Sobic.002G138200, Sobic.001G059600, Sobic.001G384700, Sobic.010G212700, Sobic.003G000900, Sobic.002G281800, Sobic.005G142600, Sobic.001G199800, Sobic.006G280200, Sobic.001G081450, Sobic.010G047700, Sobic.009G025900,
Sobic.001G017000, Sobic.003G355100, Sobic.009G223900, Sobic.006G041100, Sobic.008G082400, Sobic.004G312400, Sobic.009G211600, Sobic.001G085450, Sobic.003G398800, Sobic.008G102300

Regulon: Sobic.001G164800 targets
